DNA Repair

Organism: Sus scrofa
Source: Reactome R-SSC-73894; GO: DNA repair (GO:0006281)

Inferred computationally, by protein orthology, from the curated human pathway; names of forms and residue numbers follow that pathway's proteins.

Sub-pathways:
- Base Excision Repair
- DNA Damage Bypass
- DNA Damage Reversal
- MMR
- Fanconi Anemia Pathway
- Nucleotide Excision Repair
- DNA Double-Strand Break Repair

PMID: 23175119, 10583946

Genes (sub-pathways included) (273): A0A5G2QZC6, A0A8W4FCQ5, A0A8W4FR58, ABL1, ABRAXAS1, ACD, ADPRS, ALKBH5, APBB1, APEX1, AQR, ATM, ATR, ATRIP, BABAM1, BABAM2, BAP1, BARD1, BAZ1B, BLM, BRCA1, BRCC3, BRIP1, CCNA1, CCNA2, CCNH, CDK2, CDK7, CENPS, CENPX, CETN2, CHD1L, CHEK1, CHEK2, CLSPN, COPS2, COPS3, COPS4, COPS5, COPS6, COPS7B, COPS8, CUL4A, CUL4B, DCLRE1A, DCLRE1B, DCLRE1C, DDB1, DDB2, DNA2, DTL, EME1, EME2, ERCC1, ERCC2, ERCC3, ERCC4, ERCC5, ERCC8, EXO1, EYA1, EYA2, EYA3, EYA4, FAAP100, FAAP20, FAAP24, FAN1, FANCA, FANCB, FANCC, FANCD2, FANCE, FANCF, FANCG, FANCI, FANCL, FANCM, FEN1, FIGNL1, FIRRM, FTO, GEN1, GPS1, GTF2H1, GTF2H2C, GTF2H3, GTF2H4, GTF2H5, H2AB2, H2AC14, H2AC18, H2AC20, H2AC6, H2AC8, H2AJ, H2AX, H2AZ2, H2BC11, H2BC12, H2BC21, H2BC26, H2BC5, H2BC8, H3C4, H4C11, HERC2, HUS1, I3LFN0, ISG15, ISY1, KAT5, KDM4A, KDM4B, KPNA2, LIG1, LIG3, LIG4, LOC100155267, MAD2L2, MAPK8, MBD4, MDC1, MLH1, MNAT1, MPG, MRE11, MSH2, MSH3, MSH6, MUS81, MUTYH, NBN, NEIL1, NEIL2, NEIL3, NHEJ1, NPLOC4, NSD2, NTHL1, PALB2, PARG, PARP1, PARP2, PAXIP1, PCLAF, PCNA, PIAS1, PIAS3, PIAS4, PMS2, PNKP, POLB, POLD1, POLD2, POLD3, POLD4, POLE, POLE2, POLE3, POLE4, POLH, POLI, POLK, POLL, POLM, POLN, POLQ, POLR2A, POLR2B, POLR2C, POLR2D, POLR2E, POLR2F, POLR2G, POLR2H, POLR2I, POLR2J, POLR2K, POLR2L, POT1, PPIE, PPP4C, PPP4R2, PPP5C, PRKDC, PRPF19, RAD1, RAD17, RAD18, RAD23A, RAD50, RAD51, RAD51AP1, RAD51B, RAD51C, RAD51D, RAD52, RAD9A, RAD9B, RBBP8, RBX1, RCHY1, REV1, REV3L, RFC1, RFC2, RFC3, RFC4, RFC5, RHNO1, RIF1, RMI1, RMI2, RNF168, RNF8, RPA1, RPA2, RPA3, RPS27A, SIRT6, SLX1A, SLX4, SMARCA5, SMUG1, SPIDR, SPRTN, SUMO1, SUMO2, TCEA1, TDG, TDP1, TDP2, TERF1, TERF2, TERF2IP, TIMELESS, TINF2, TIPIN, TOP3A, TOPBP1, TP53, TP53BP1, TRIM25, UBA52, UBA7, UBC, UBE2B, UBE2I, UBE2L6, UBE2T, UBXN1, UFD1, UIMC1, UNG, USP1, USP10, USP43, USP45, USP7, UVSSA, VCP, WDR48, WRN, XAB2, XPA, XPC, XRCC1, XRCC2, XRCC3, XRCC5, XRCC6, ZNF830